Menaquinone biosynthesis in Ilumatobacter fluminis

Class: Quinol/quinone metabolism. Proteins placed by automatic annotation (unreviewed entries).

Sub-pathway: menaquinol from 1,4-dihydroxy-2-naphthoate
Step 1 of 2: 1,4-dihydroxy-2-naphthoate polyprenyltransferase (EC 2.5.1.74). Genes: menA (BDK89_1762, A0A4V3EJ68)
  an all-trans-polyprenyl diphosphate + 1,4-dihydroxy-2-naphthoate + H(+) = a 2-demethylmenaquinol + CO2 + diphosphate [RHEA:26478]
Step 2 of 2: demethylmenaquinone methyltransferase (EC 2.1.1.163). Genes: menG (BDK89_1778, A0A4R7HZL8)
  a 2-demethylmenaquinol + S-adenosyl-L-methionine = a menaquinol + S-adenosyl-L-homocysteine + H(+) [RHEA:42640]

Not placed at a step:
Member: 2-succinyl-5-enolpyruvyl-6-hydroxy-3-cyclohexene-1-carboxylic-acid synthase (EC 2.2.1.9). Genes: menD (BDK89_1767, A0A4R7I144)
  isochorismate + 2-oxoglutarate + H(+) = 5-enolpyruvoyl-6-hydroxy-2-succinyl-cyclohex-3-ene-1-carboxylate + CO2 [RHEA:25593]
Member: 1,4-dihydroxy-2-naphthoyl-CoA synthase (EC 4.1.3.36). Genes: menB (BDK89_1246, A0A4R7HY39)
  2-succinylbenzoyl-CoA + H(+) = 1,4-dihydroxy-2-naphthoyl-CoA + H2O [RHEA:26562]
Other members. Genes: BDK89_2524 (A0A4R7I2Z9)
